Transferases: transferring alkyl or aryl groups, other than methyl groups (EC 2.5) in the metabolic network seed_Seed93061_3 of Staphylococcus aureus (strain NCTC 8325 / PS 47)

- porphobilinogen:(4-[2-carboxyethyl]-3-[carboxymethyl]pyrrol-2-yl)methyltransferase (hydrolysing) (rxn00060): 4 porphobilinogen + H2O => hydroxymethylbilane + 4 NH4(+) [cytoplasm]. Genes: peg.1557. EC 2.5.1.61
- Phosphoenolpyruvate:3-phosphoshikimate 5-O-(1-carboxyvinyl)-transferase (rxn02476): 3-phosphoshikimate + phosphoenolpyruvate <=> 5-O-(1-carboxyvinyl)-3-phosphoshikimate + phosphate [cytoplasm]. Genes: peg.1391. EC 2.5.1.19
- O-Succinyl-L-homoserine succinate-lyase (deaminating; 2-oxobutanoate-forming) (rxn00740): O-succinyl-L-homoserine + H2O => 2-oxobutanoate + H(+) + succinate + NH4(+) [cytoplasm]. Genes: peg.345. EC 2.5.1.48
- R05611 (rxn12008): all-trans-heptaprenyl diphosphate + isopentenyl diphosphate => diphosphate + all-trans-octaprenyl diphosphate [cytoplasm]. EC 2.5.1.-
- R06858 (rxn04673): 1,4-dihydroxy-2-naphthoate + phytyl diphosphate => diphosphate + CO2 + demethylphylloquinone [cytoplasm]. Genes: peg.942. EC 2.5.1.-
- O-Acetyl-L-homoserine succinate-lyase (adding cysteine) (rxn02302): D-cystathionine + H(+) + acetate <=> O-acetyl-L-homoserine + L-cysteine [cytoplasm]. Genes: peg.345. EC 2.5.1.48
- 2-amino-4-hydroxy-6-hydroxymethyl-7,8-dihydropteridine:4-aminobenzoate 2-amino-4-hydroxydihydropteridine-6-methenyltransferase (rxn02200): 4-aminobenzoate + 6-hydroxymethyl-7,8-dihydropterin <=> 7,8-dihydropteroate + H2O [cytoplasm]. Genes: peg.480. EC 2.5.1.15
- geranylgeranyl-diphosphate:isopentenyl-diphosphate transtransferase (rxn05287): (2E,6E,10E)-geranylgeranyl diphosphate + isopentenyl diphosphate => diphosphate + (2E,6E,10E,14E)-geranylfarnesyl diphosphate [cytoplasm]. Genes: peg.1396. EC 2.5.1.81
- R05612 (rxn03891): all-trans-hexaprenyl diphosphate + isopentenyl diphosphate => diphosphate + all-trans-heptaprenyl diphosphate [cytoplasm]. Genes: peg.1396. EC 2.5.1.30
- R05613 (rxn03892): (2E,6E,10E,14E)-geranylfarnesyl diphosphate + isopentenyl diphosphate => diphosphate + all-trans-hexaprenyl diphosphate [cytoplasm]. Genes: peg.1396. EC 2.5.1.-, 2.5.1.33
- R02508 (rxn01816): D-cystathionine + H(+) + succinate <=> L-cysteine + O-succinyl-L-homoserine [cytoplasm]. Genes: peg.345. EC 2.5.1.48
- 2-amino-4-hydroxy-6-hydroxymethyl-7,8-dihydropteridine-diphosphate:4-aminobenzoate 2-amino-4-hydroxydihydropteridine-6-methenyltransferase (rxn02201): 4-aminobenzoate + (7,8-dihydropterin-6-yl)methyl diphosphate => diphosphate + 7,8-dihydropteroate [cytoplasm]. Genes: peg.480. EC 2.5.1.15
- O3-acetyl-L-serine:thiosulfate 2-amino-2-carboxyethyltransferase (reducing, L-cysteine-forming) (rxn05733): thiosulfate + O-acetyl-L-serine + Thioredoxin <=> acetate + sulfite + trdox + L-cysteine [cytoplasm]. Genes: peg.479. EC 2.5.1.47, 2.5.1.49
- 2-methyl-4-amino-5-hydroxymethylpyrimidine-diphosphate:4-methyl-5-(2-phosphoethyl)-thiazole 2-methyl-4-aminopyridine-5-methenyltransferase (rxn02305): 4-amino-2-methyl-5-(diphosphooxymethyl)pyrimidine + H(+) + 4-methyl-5-(2-phosphooxyethyl)-thiazole <=> diphosphate + thiamine phosphate [cytoplasm]. Genes: peg.2199. EC 2.5.1.3
- (2E,6E)-farnesyl-diphosphate:isopentenyl-diphosphate cistransferase (adding 8 isopentenyl units) (rxn04308): (2Z,6E,10E)-geranylgeranyl diphosphate + 7 isopentenyl diphosphate => 7 diphosphate + di-trans,octa-cis-undecaprenyl diphosphate [cytoplasm]. Genes: peg.1182. EC 2.5.1.31
- all-trans-octaprenyl-diphosphate:4-hydroxybenzoate 3-octaprenyltransferase (rxn03893): all-trans-octaprenyl diphosphate + 4-hydroxybenzoate => diphosphate + 4-hydroxy-3-(all-trans-octaprenyl)benzoate [cytoplasm]. EC 2.5.1.39
- glycerone phosphate:iminosuccinate alkyltransferase (cyclizing) (rxn02988): Iminoaspartate + dihydroxyacetone phosphate => H(+) + quinolinate + phosphate + 2 H2O [cytoplasm]. EC 2.5.1.72
- Heme O synthase, mitochondrial (rxn08707): diphosphate + Fe(II)-heme o <=> (2E,6E)-farnesyl diphosphate + heme b + 2 H(+) + H2O [cytoplasm]. Genes: peg.1021. EC 2.5.1.141
- Phosphoenolpyruvate:UDP-N-acetyl-D-glucosamine 1-carboxyvinyl-transferase (rxn00461): UDP-N-acetyl-alpha-D-glucosamine + phosphoenolpyruvate <=> UDP-N-acetyl-3-O-(1-carboxyvinyl)-alpha-D-glucosamine + phosphate [cytoplasm]. Genes: peg.2233 or peg.2208. EC 2.5.1.7
- trans,trans-Farnesyl-diphosphate:isopentenyl-diphosphate farnesyltranstransferase (rxn01486): (2E,6E)-farnesyl diphosphate + isopentenyl diphosphate => diphosphate + (2E,6E,10E)-geranylgeranyl diphosphate [cytoplasm]. Genes: peg.1396. EC 2.5.1.29
- ATP:L-methionine S-adenosyltransferase (rxn00126): ATP + L-methionine + H2O => diphosphate + S-adenosyl-L-methionine + phosphate [cytoplasm]. Genes: peg.1802. EC 2.5.1.6
- ATP:cobinamide Cobeta-adenosyltransferase (rxn05029): adenosylcob(III)inamide + triphosphate <=> ATP + Cobinamide + H(+) [cytoplasm]. EC 2.5.1.17
- 5-amino-6-(D-ribitylamino)uracil butanedionetransferase (rxn03080): 6,7-dimethyl-8-(1-D-ribityl)lumazine + H(+) + phosphate + 2 H2O <=> 1-deoxy-L-glycero-tetrulose 4-phosphate + 4--1-D-Ribitylamino-5-aminouracil [cytoplasm]. Genes: peg.1780. EC 2.5.1.78
- Geranyl-diphosphate:isopentenyl-diphosphate geranyltrans-transferase (rxn01466): (2E)-geranyl diphosphate + isopentenyl diphosphate => diphosphate + (2E,6E)-farnesyl diphosphate [cytoplasm]. Genes: peg.1524. EC 2.5.1.10
- Farnesyl diphosphate:Isopentenyl diphosphate farnesyl cistransferase (rxn03843): (2E,6E)-farnesyl diphosphate + isopentenyl diphosphate => (2Z,6E,10E)-geranylgeranyl diphosphate + diphosphate [cytoplasm]. Genes: peg.1182. EC 2.5.1, 2.5.1.-
- 6,7-Dimethyl-8-(1-D-ribityl)lumazine:6,7-dimethyl-8-(1-D-ribityl)lumazine 2,3-butanediyltransferase (rxn00048): 2 6,7-dimethyl-8-(1-D-ribityl)lumazine + H(+) => 4--1-D-Ribitylamino-5-aminouracil + riboflavin [cytoplasm]. Genes: peg.1782. EC 2.5.1.9
- 1,4-dihydroxy-2-naphthoate octaprenyltransferase (rxn08333): all-trans-octaprenyl diphosphate + H(+) + 1,4-dihydroxy-2-naphthoate => diphosphate + CO2 + 2-demethylmenaquinol-8 [cytoplasm]. Genes: peg.942. EC 2.5.1.74
- O3-acetyl-L-serine:hydrogen-sulfide 2-amino-2-carboxyethyltransferase (rxn00649): hydrogen sulfide + O-acetyl-L-serine => acetate + L-cysteine [cytoplasm]. Genes: peg.479. EC 2.5.1.47
- Phosphoenolpyruvate:D-erythrose-4-phosphate C-(1-carboxyvinyl)transferase (phosphate hydrolysing, 2-carboxy-2-oxoethyl-forming) (rxn01332): D-erythrose 4-phosphate + phosphoenolpyruvate + H2O => 7-phospho-2-dehydro-3-deoxy-D-arabino-heptonate + phosphate [cytoplasm]. Genes: peg.1685. EC 2.5.1.54
- GPPSYN-RXN (rxn01213): dimethylallyl diphosphate + isopentenyl diphosphate => (2E)-geranyl diphosphate + diphosphate [cytoplasm]. Genes: peg.1524. EC 2.5.1.10, 2.5.1.1, 2.5.1.29
